A KEGG organism pathway
Organism: Kordiimonas sp. SCSIO 12610 (Prokaryotes > Bacteria > Alphaproteobacteria > Kordiimonas)
Projected from a reference pathway through KEGG orthologs, so not all of it need apply to this organism.
Only part of this genome's gene assignments is listed here.

## Genes
  dnaK (KFF44_00815): molecular chaperone DnaK [K04043]
  groL (KFF44_11690): chaperonin GroEL [K04077; EC 5.6.1.7]
  htpG (KFF44_02180): molecular chaperone HtpG [K04079]

This pathway is Integrated stress response (ISR) signaling pathway - Kordiimonas sp. SCSIO 12610.
KEGG pathway koz04156
Class: Cellular Processes > Cell growth and death
